One subsystem of EMBL GEMs Mycobacterium holsaticum M7, a genome-scale metabolic model of Mycobacterium holsaticum M7: 4 reactions and 1 gene.
The model file names no subsystems; reactions are grouped by the subsystem or pathway that their identifiers have in BiGG, VMH, KEGG or MetaCyc, so a group may be only a fragment of its pathway.

1. DCPDPS
   Farnesyl diphosphate + 7 Isopentenyl diphosphate → 7 Diphosphate + (E,E,E,E,E,E,E,Z,Z) Decaprenyl diphosphate  (cytosol)

2. UDPDPS2
   Isopentenyl diphosphate + (E,E,E,E,E,E,E,Z,Z) Decaprenyl diphosphate → Diphosphate + Undecaprenyl diphosphate  (cytosol)
   Genes: WP_069405033.1

3. Decaprenyl synthase, EC 2.5.1.91
   Farnesyl diphosphate + 7 Isopentenyl diphosphate → 7 Diphosphate + All trans Decaprenyl diphosphate  (cytosol)

4. Undecaprenyl-diphosphate synthase
   Isopentenyl diphosphate + All trans Decaprenyl diphosphate → Diphosphate + Undecaprenyl diphosphate  (cytosol)
   Genes: WP_069405033.1

Subsystem: Polyprenyl Metabolism